Organism: Methylobacterium terricola. Proteins placed by automatic annotation (unreviewed entries).

Sub-pathway: AMP from IMP
Step 1 of 2: adenylosuccinate synthase (EC 6.3.4.4). Genes: purA (FF100_07585, A0A5C4LKT1)
  IMP + L-aspartate + GTP = N(6)-(1,2-dicarboxyethyl)-AMP + GDP + phosphate + 2 H(+) [RHEA:15753]
Step 2 of 2: adenylosuccinate lyase (EC 4.3.2.2). Genes: FF100_07455 (A0A5C4LI80)
  (2S)-2-[5-amino-1-(5-phospho-beta-D-ribosyl)imidazole-4-carboxamido]succinate = 5-amino-1-(5-phospho-beta-D-ribosyl)imidazole-4-carboxamide + fumarate [RHEA:23920]
  N(6)-(1,2-dicarboxyethyl)-AMP = fumarate + AMP [RHEA:16853]

Pathway: AMP biosynthesis via de novo pathway (purine metabolism) in Methylobacterium terricola.
